Gluconeogenesis in Aurantiacibacter zhengii

Class: Carbohydrate biosynthesis. Proteins placed by automatic annotation (unreviewed entries).

Member: glucose-6-phosphate isomerase (EC 5.3.1.9). Genes: pgi (D2V07_13065, A0A418NQC8)
  alpha-D-glucose 6-phosphate = beta-D-fructose 6-phosphate [RHEA:11816]
Member: triose-phosphate isomerase (EC 5.3.1.1). Genes: tpiA (D2V07_00455, A0A418NVZ2)
  D-glyceraldehyde 3-phosphate = dihydroxyacetone phosphate [RHEA:18585]
Member: phosphoenolpyruvate carboxykinase (ATP) (EC 4.1.1.49). Genes: pckA (D2V07_04470, A0A418NU84)
  oxaloacetate + ATP = phosphoenolpyruvate + ADP + CO2 [RHEA:18617]
